Organism: Selaginella moellendorffii
Source: MapMan bin assignment (PLAZA 5.0)

Genes assigned to this bin (2):
- SMO266G0080
- SMO353G0241

MapMan bin: Multi-process regulation > TOR (Target Of Rapamycin) signalling > TOR kinase substrates > TOR-dependent ribosomal protein S6 kinase (S6K)
Identifier: 27.10.2.1
Parent bin: Multi-process regulation > TOR (Target Of Rapamycin) signalling > TOR kinase substrates
